L-histidine degradation into L-glutamate in Lysinibacillus sphaericus

Class: Amino-acid degradation. Proteins placed by automatic annotation (unreviewed entries).

Sub-pathway: N-formimidoyl-L-glutamate from L-histidine
Step 1 of 3: histidine ammonia-lyase (EC 4.3.1.3). Genes: hutH (FC756_04225, A0A4U2ZB77)
  L-histidine = trans-urocanate + NH4(+) [RHEA:21232]
Step 2 of 3: urocanate hydratase (EC 4.2.1.49). Genes: hutU (FC756_04235, A0A4U2ZBS9)
  4-imidazolone-5-propanoate = trans-urocanate + H2O [RHEA:13101]
Step 3 of 3: imidazolonepropionase (EC 3.5.2.7). Genes: hutI (FC756_04015, A0A4U2ZB99), hutI (FC756_04240, A0A4U2ZBX4)
  4-imidazolone-5-propanoate + H2O = N-formimidoyl-L-glutamate [RHEA:23660]

Sub-pathway: L-glutamate from N-formimidoyl-L-glutamate (hydrolase route)
Step 1 of 1: formimidoylglutamase (EC 3.5.3.8). Genes: hutG (FC756_12450, A0A4U2Z2I6)
  N-formimidoyl-L-glutamate + H2O = formamide + L-glutamate [RHEA:22492]
